Unassigned in Clostridium papyrosolvens DSM 2782
Subsystem of AGORA2 Clostridium papyrosolvens DSM 2782, a genome-scale metabolic model of Clostridium papyrosolvens DSM 2782, version 2.01. It holds 3 reactions and 2 genes.

1. ATP:(R)-Glycerate 3-Phosphotransferase Ec:2.7.1.31 (r0339)
   ATP + D-glycerate → 3-Phospho-D-glycerate + ADP + H+  (cytosol)
   Genes: CPAP_RS19735
   MetaNetX MNXR2756

2. Isocitrate:NADP+ Oxidoreductase (Decarboxylating) Ec:1.1.1.42 (r0422)
   Isocitrate + NADP+ ⇌ oxalatosuccinate(3-) + H+ + NADPH  (cytosol)
   Genes: CPAP_RS08685
   KEGG R01899; MetaNetX MNXR105340

3. Oxalosuccinate:NADP+ Oxidoreductase (Decarboxylating) Ec:1.1.1.42 (r0082)
   oxalatosuccinate(3-) + H+ → 2-Oxoglutarate + CO2  (cytosol)
   Genes: CPAP_RS08685
   KEGG R00268; MetaNetX MNXR105305

Genes: CPAP_RS08685, CPAP_RS19735